# PPM1A
Organism: Homo sapiens
Evidence: text mining, prediction, high-throughput screens or automatic expansion of pathway diagrams; not curated as such by hand
Identifier: P35813
Protein name: Protein phosphatase 1A

Text-mined or predicted regulation:
RUNX1 (Runt-related transcription factor 1) regulates transcription of PPM1A [PAZAR, DoRothEA confidence D; PMID 20019798]
TP53 (Cellular tumor antigen p53) induces transcription of PPM1A [ExTRI; PMID 12514180]
Transcription factors without a cited paper, each regulates transcription of PPM1A: AR, CEBPA, CTCF, E2F4, ETS1, FOS, FOXA1, FOXP1, GATA2, GATA3, HNF4A, MITF, STAT1, TFAP2C [PAZAR, DoRothEA confidence D]; HBP1 [ARACNe-GTEx, ReMap, DoRothEA confidence C]; JUND [ENCODE-proximal]